Pathway: One carbon pool by folate - Odoribacter splanchnicus
KEGG pathway osp00670
Organism: Odoribacter splanchnicus (Prokaryotes > Bacteria > Bacteroidota > Odoribacter)
The steps and any description are KEGG's general ones. This genome's genes are matched to them by orthology.
Class: Metabolism > Metabolism of cofactors and vitamins

[C1-unit interconversion, prokaryotes (module M00140, complete in this genome)]
Step 1: Tetrahydrofolate <=> 5,10-Methylenetetrahydrofolate. 5,10-Methylenetetrahydrofolate + Glycine + H2O <=> Tetrahydrofolate + L-Serine (R00945, EC 2.1.2.1). Catalysed by glycine hydroxymethyltransferase: Odosp_1619.
Step 2: 5,10-Methylenetetrahydrofolate <=> 5,10-Methenyltetrahydrofolate. 5,10-Methylenetetrahydrofolate + NADP+ <=> 5,10-Methenyltetrahydrofolate + NADPH (R01220, EC 1.5.1.5). Catalysed by methylenetetrahydrofolate dehydrogenase (NADP+) / methenyltetrahydrofolate cyclohydrolase: Odosp_3394.
Step 3: 5,10-Methenyltetrahydrofolate <=> 10-Formyltetrahydrofolate. 5,10-Methenyltetrahydrofolate + H2O <=> 10-Formyltetrahydrofolate + H+ (R01655, EC 3.5.4.9). Catalysed by methylenetetrahydrofolate dehydrogenase (NADP+) / methenyltetrahydrofolate cyclohydrolase: Odosp_3394.
Step 4: 10-Formyltetrahydrofolate <=> Tetrahydrofolate. Tetrahydrofolate + Formate + ATP <=> ADP + Orthophosphate + 10-Formyltetrahydrofolate (R00943, EC 6.3.4.3). Catalysed by formate--tetrahydrofolate ligase: Odosp_0757.

[Methionine degradation (module M00035, partly present)]
Step 1: L-Methionine => S-Adenosyl-L-methionine. Orthophosphate + Diphosphate + S-Adenosyl-L-methionine <=> ATP + L-Methionine + H2O (R00177, EC 2.5.1.6). Catalysed by S-adenosylmethionine synthetase: Odosp_2207.
Step 2: S-Adenosyl-L-methionine => S-Adenosyl-L-homocysteine. S-Adenosyl-L-methionine + DNA cytosine <=> S-Adenosyl-L-homocysteine + 5-Methylcytosine in DNA (R04858, EC 2.1.1.37). Catalysed by DNA (cytosine-5)-methyltransferase 1: Odosp_1261.
Step 3: S-Adenosyl-L-homocysteine => L-Homocysteine. S-Adenosyl-L-homocysteine + H2O <=> Adenosine + L-Homocysteine (R00192, EC 3.13.2.1). Catalysed by adenosylhomocysteinase: Odosp_1429.
Step 4: L-Serine + L-Homocysteine => L-Cystathionine. Reaction R01290. No gene is listed for this step.

[Further reactions]
  5-Methyltetrahydrofolate <=> Tetrahydrofolate. 5-Methyltetrahydrofolate + L-Homocysteine <=> Tetrahydrofolate + L-Methionine (R00946, EC 2.1.1.13). Catalysed by 5-methyltetrahydrofolate--homocysteine methyltransferase: Odosp_3416.
  Tetrahydrofolate <=> 5,10-Methylenetetrahydrofolate. [Protein]-S8-aminomethyldihydrolipoyllysine + Tetrahydrofolate <=> Dihydrolipoylprotein + 5,10-Methylenetetrahydrofolate + Ammonia (R04125, EC 2.1.2.10). Catalysed by glycine cleavage system T protein (aminomethyltransferase): Odosp_1791.
  5,10-Methylenetetrahydrofolate <=> Dihydrofolate. dUMP + 5,10-Methylenetetrahydrofolate <=> Dihydrofolate + dTMP (R02101, EC 2.1.1.45). Catalysed by thymidylate synthase: Odosp_3539.
  Dihydrofolate <=> Tetrahydrofolate. Tetrahydrofolate + NAD+ <=> Dihydrofolate + NADH + H+ (R00936, EC 1.5.1.3). Catalysed by dihydrofolate reductase: Odosp_3542.
  Dihydrofolate <=> Tetrahydrofolate. Tetrahydrofolate + NADP+ <=> Dihydrofolate + NADPH + H+ (R00939, EC 1.5.1.3). Catalysed by dihydrofolate reductase: Odosp_3542.
  5,10-Methylenetetrahydrofolate => 5-Methyltetrahydrofolate. 5-Methyltetrahydrofolate + NAD+ <=> 5,10-Methylenetetrahydrofolate + NADH + H+ (R07168, EC 1.5.1.54). Catalysed by methylenetetrahydrofolate reductase (NADH): Odosp_3415.
  5,10-Methenyltetrahydrofolate => Folinic acid. Folinic acid <=> 5,10-Methenyltetrahydrofolate + H2O (R02300, EC 2.1.2.10). Catalysed by glycine cleavage system T protein (aminomethyltransferase): Odosp_1791.
  Folinic acid => 5,10-Methenyltetrahydrofolate. ATP + Folinic acid + H+ <=> ADP + Orthophosphate + 5,10-Methenyltetrahydrofolate (R02301, EC 6.3.3.2). Catalysed by 5-formyltetrahydrofolate cyclo-ligase: Odosp_2124.
  5,10-Methenyltetrahydrofolate <=> 5-Formiminotetrahydrofolate. 5-Formiminotetrahydrofolate + H+ <=> 5,10-Methenyltetrahydrofolate + Ammonia (R02302, EC 4.3.1.4). Catalysed by glutamate formiminotransferase / formiminotetrahydrofolate cyclodeaminase: Odosp_0734.
  5-Formiminotetrahydrofolate <=> Tetrahydrofolate. 5-Formiminotetrahydrofolate + L-Glutamate <=> Tetrahydrofolate + N-Formimino-L-glutamate (R02287, EC 2.1.2.5). Catalysed by glutamate formiminotransferase / formiminotetrahydrofolate cyclodeaminase: Odosp_0734.
  5,10-Methenyltetrahydrofolate => Tetrahydrofolate. 5'-Phosphoribosylglycinamide + 5,10-Methenyltetrahydrofolate + H2O <=> 5'-Phosphoribosyl-N-formylglycinamide + Tetrahydrofolate (R04326, EC 2.1.2.2). Catalysed by phosphoribosylglycinamide formyltransferase 1: Odosp_2972.
  Folinic acid => Tetrahydrofolate. Folinic acid + L-Glutamate <=> Tetrahydrofolate + N-Formyl-L-glutamate (R03189, EC 2.1.2.5). Catalysed by glutamate formiminotransferase / formiminotetrahydrofolate cyclodeaminase: Odosp_0734.
  10-Formyltetrahydrofolate <=> Tetrahydrofolate. 10-Formyltetrahydrofolate + 5'-Phosphoribosylglycinamide <=> Tetrahydrofolate + 5'-Phosphoribosyl-N-formylglycinamide (R04325, EC 2.1.2.2). Catalysed by phosphoribosylglycinamide formyltransferase 1: Odosp_2972.
  10-Formyltetrahydrofolate <=> Tetrahydrofolate. 10-Formyltetrahydrofolate + 1-(5'-Phosphoribosyl)-5-amino-4-imidazolecarboxamide <=> Tetrahydrofolate + 1-(5'-Phosphoribosyl)-5-formamido-4-imidazolecarboxamide (R04560, EC 2.1.2.3). Catalysed by phosphoribosylaminoimidazolecarboxamide formyltransferase / IMP cyclohydrolase: Odosp_0727.
  Folate => Tetrahydrofolate. Tetrahydrofolate + 2 NAD+ <=> Folate + 2 NADH + 2 H+ (R00937, EC 1.5.1.3). Catalysed by dihydrofolate reductase: Odosp_3542.
  Folate => Tetrahydrofolate. Tetrahydrofolate + 2 NADP+ <=> Folate + 2 NADPH + 2 H+ (R00940, EC 1.5.1.3). Catalysed by dihydrofolate reductase: Odosp_3542.
  Folate <=> Dihydrofolate. Dihydrofolate + NAD+ <=> Folate + NADH + H+ (R02235, EC 1.5.1.3). Catalysed by dihydrofolate reductase: Odosp_3542.
  Folate <=> Dihydrofolate. Dihydrofolate + NADP+ <=> Folate + NADPH + H+ (R02236, EC 1.5.1.3). Catalysed by dihydrofolate reductase: Odosp_3542.

[Other genes on the map]
  Odosp_1928: glycine dehydrogenase [K00281; EC 1.4.4.2]
  Odosp_2171: dihydrolipoamide dehydrogenase [K00382; EC 1.8.1.4]
  Odosp_1840: Glycine cleavage system H protein [K02437]

[Modules complete in this genome]
  Tetrahydrofolate biosynthesis, GTP => THF (M00126)
  C1-unit interconversion, prokaryotes (M00140)
  Glycine cleavage system (M00621)
